Cofactor and Prosthetic Group Biosynthesis in Solemya velum gill symbiont WH
Subsystem of EMBL GEMs Solemya velum gill symbiont WH, a genome-scale metabolic model of Solemya velum gill symbiont WH. It holds 128 reactions and 104 genes.
The model file names no subsystems; reactions are grouped by the subsystem or pathway that their identifiers have in BiGG, VMH, KEGG or MetaCyc, so a group may be only a fragment of its pathway.

1. 4-aminobenzoate synthase, EC 4.1.3.38
   4-amino-4-deoxychorismate => 4-Aminobenzoate + H+ + Pyruvate  (cytosol)
   Genes: WP_043115858.1 or WP_052132001.1

2. Dihydropteroate synthase, EC 2.5.1.15
   4-Aminobenzoate + 6-hydroxymethyl-dihydropterin pyrophosphate => Dihydropteroate + Diphosphate  (cytosol)
   Genes: folP [WP_043117089_1]

3. Dihydrofolate synthase, EC 6.3.2.17
   ATP + Dihydropteroate + L-Glutamate => ADP + 7,8-Dihydrofolate + H+ + Phosphate  (cytosol)
   Genes: WP_052132295.1

4. Dihydrofolate reductase, EC 1.5.1.3
   7,8-Dihydrofolate + H+ + NADPH <=> NADP+ + 5,6,7,8-Tetrahydrofolate  (cytosol)
   Genes: WP_052132272.1

5. 1-deoxy-D-xylulose 5-phosphate synthase, EC 2.2.1.7
   Glyceraldehyde 3-phosphate + H+ + Pyruvate => CO2 + 1-deoxy-D-xylulose 5-phosphate  (cytosol)
   Genes: WP_078452926.1

6. 1-deoxy-D-xylulose reductoisomerase, EC 1.1.1.267
   1-deoxy-D-xylulose 5-phosphate + H+ + NADPH => 2-C-methyl-D-erythritol 4-phosphate + NADP+  (cytosol)
   Genes: WP_043115884.1

7. 2-C-methyl-D-erythritol 4-phosphate cytidylyltransferase, EC 2.7.7.60
   2-C-methyl-D-erythritol 4-phosphate + CTP + H+ => 4-(cytidine 5'-diphospho)-2-C-methyl-D-erythritol + Diphosphate  (cytosol)
   Genes: WP_078453587.1

8. 4-(cytidine 5'-diphospho)-2-C-methyl-D-erythritol kinase, EC 2.7.1.148
   4-(cytidine 5'-diphospho)-2-C-methyl-D-erythritol + ATP => 2-phospho-4-(cytidine 5'-diphospho)-2-C-methyl-D-erythritol + ADP + H+  (cytosol)
   Genes: WP_043116061.1

9. 2-C-methyl-D-erythritol 2,4-cyclodiphosphate synthase, EC 4.6.1.12
   2-phospho-4-(cytidine 5'-diphospho)-2-C-methyl-D-erythritol => 2-C-methyl-D-erythritol 2,4-cyclodiphosphate + CMP  (cytosol)
   Genes: ispF [WP_043115735_1]

10. 2C-methyl-D-erythritol 2,4 cyclodiphosphate dehydratase
   2-C-methyl-D-erythritol 2,4-cyclodiphosphate + NADH => 1-hydroxy-2-methyl-2-(E)-butenyl 4-diphosphate + H2O + NAD+  (cytosol)
   Genes: WP_043116894.1

11. 1-hydroxy-2-methyl-2-(E)-butenyl 4-diphosphate reductase (dmpp), EC 1.17.1.2
   H+ + 1-hydroxy-2-methyl-2-(E)-butenyl 4-diphosphate + NADH => Dimethylallyl diphosphate + H2O + NAD+  (cytosol)
   Genes: WP_043118720.1 or WP_052132116.1

12. Dimethylallyltranstransferase, EC 2.5.1.1
   Dimethylallyl diphosphate + Isopentenyl diphosphate => Geranyl diphosphate + Diphosphate  (cytosol)
   Genes: WP_043118174.1

13. Geranyltranstransferase, EC 2.5.1.10
   Geranyl diphosphate + Isopentenyl diphosphate => Farnesyl diphosphate + Diphosphate  (cytosol)
   Genes: WP_043118174.1

14. Heme O synthase, EC 2.5.1.-
   Farnesyl diphosphate + H2O + Protoheme => Heme O + Diphosphate  (cytosol)
   Genes: WP_052132341.1

15. Octaprenyl pyrophosphate synthase, EC 2.5.1.90
   Farnesyl diphosphate + 5 Isopentenyl diphosphate => All-trans-Octaprenyl diphosphate + 5 Diphosphate  (cytosol)
   Genes: ispB [WP_043117918_1]

16. 1,4-dihydroxy-2-naphthoate octaprenyltransferase
   1,4-Dihydroxy-2-naphthoate + All-trans-Octaprenyl diphosphate => 2-Demethylmenaquinone 8 + CO2 + H+ + Diphosphate  (cytosol)

17. S-adenosylmethione:2-demethylmenaquinone methyltransferase
   2-Demethylmenaquinone 8 + S-Adenosyl-L-methionine => S-Adenosyl-L-homocysteine + H+ + Menaquinone 8  (cytosol)
   Genes: rraA [WP_043115142_1] or ubiE [WP_043116077_1]

18. L-aspartate oxidase
   L-Aspartate + Menaquinone 8 => H+ + Iminoaspartate + Menaquinol 8  (cytosol)
   Genes: WP_043118617.1

19. Quinolinate synthase, EC 2.5.1.72
   Dihydroxyacetone phosphate + Iminoaspartate => 2 H2O + Phosphate + Quinolinate  (cytosol)
   Genes: nadA [WP_043117050_1]

20. Nicotinate-nucleotide diphosphorylase (carboxylating), EC 2.4.2.19
   2 H+ + 5-Phospho-alpha-D-ribose 1-diphosphate + Quinolinate => CO2 + Nicotinate D-ribonucleotide + Diphosphate  (cytosol)
   Genes: nadC [WP_078453073_1]

21. Hydroxybenzoate octaprenyltransferase, EC 2.5.1.39
   4-Hydroxybenzoate + All-trans-Octaprenyl diphosphate => 3-Octaprenyl-4-hydroxybenzoate + Diphosphate  (cytosol)
   Genes: ubiA [WP_043116034_1]

22. Octaprenyl-hydroxybenzoate decarboxylase, EC 4.1.1.98
   3-Octaprenyl-4-hydroxybenzoate + H+ => 2-Octaprenylphenol + CO2  (cytosol)
   Genes: ubiD [WP_043116339_1]

23. 2-Octaprenylphenol hydroxylase
   2-Octaprenylphenol + 0.5 O2 => 2-Octaprenyl-6-hydroxyphenol  (cytosol)
   Genes: ubiB [WP_043116074_1]

24. Undecaprenyl diphosphate synthase, EC 2.5.1, 2.5.1.31, 2.5.1.
   Farnesyl diphosphate + 8 Isopentenyl diphosphate => 8 Diphosphate + Undecaprenyl diphosphate  (cytosol)
   Genes: uppS [WP_043115888_1]

25. 1-hydroxy-2-methyl-2-(E)-butenyl 4-diphosphate reductase (ipdp), EC 1.17.1.2
   H+ + 1-hydroxy-2-methyl-2-(E)-butenyl 4-diphosphate + NADH => H2O + Isopentenyl diphosphate + NAD+  (cytosol)
   Genes: WP_043118720.1 or WP_052132116.1

26. Pyridoxine 5'-phosphate synthase
   1-deoxy-D-xylulose 5-phosphate + NAD+ + O-Phospho-4-hydroxy-L-threonine => CO2 + H+ + 2 H2O + NADH + Pyridoxine 5'-phosphate + Phosphate  (cytosol)
   Genes: WP_043116267.1 and WP_043118633.1

27. Pyridoxine 5'-phosphate oxidase, EC 1.4.3.5
   O2 + Pyridoxine 5'-phosphate => Hydrogen peroxide + Pyridoxal 5'-phosphate  (cytosol)
   Genes: WP_043116673.1

28. D-alanine transaminase
   D-Alanine + Pyridoxal 5'-phosphate => Pyridoxamine 5'-phosphate + Pyruvate  (cytosol)
   Genes: glyA [WP_043117556_1]

29. Pyridoxamine 5'-phosphate oxidase, EC 1.4.3.5
   H2O + O2 + Pyridoxamine 5'-phosphate => Hydrogen peroxide + Ammonium + Pyridoxal 5'-phosphate  (cytosol)
   Genes: WP_043116673.1

30. Alanine transaminase
   L-Alanine + Pyridoxal 5'-phosphate => Pyridoxamine 5'-phosphate + Pyruvate  (cytosol)
   Genes: glyA [WP_043117556_1]

31. Thiazole phosphate synthesis
   ATP + L-Cysteine + 1-deoxy-D-xylulose 5-phosphate + L-Tyrosine => 4-Methyl-5-(2-phosphoethyl)-thiazole + L-Alanine + AMP + CO2 + H+ + H2O + Diphosphate + 4-Hydroxy-benzyl alcohol  (cytosol)
   Genes: thiL [WP_043115641_1]

32. Thiamine-phosphate diphosphorylase, EC 2.5.1.3
   2-Methyl-4-amino-5-hydroxymethylpyrimidine diphosphate + 4-Methyl-5-(2-phosphoethyl)-thiazole + H+ => Diphosphate + Thiamin monophosphate  (cytosol)
   Genes: thiE [WP_043116139_1]

33. Thiamine-phosphate kinase, EC 2.7.4.16
   ATP + Thiamin monophosphate => ADP + Thiamine diphosphate  (cytosol)
   Genes: thiL [WP_043115641_1]

34. Thiamin pyrophosphatase, EC 3.6.1.15
   H2O + Thiamine diphosphate => H+ + Phosphate + Thiamin monophosphate  (cytosol)
   Genes: WP_052131950.1

35. Thiazole phosphate synthesis
   ATP + Dehydroglycine + 1-deoxy-D-xylulose 5-phosphate + H+ + IscS with bound sulfur + NADPH => 4-Methyl-5-(2-phosphoethyl)-thiazole + AMP + CO2 + 2 H2O + IscS sulfur acceptor protein + NADP+ + Diphosphate  (cytosol)

36. ISC Cysteine desulfuration
   L-Cysteine + IscS sulfur acceptor protein => L-Alanine + IscS with bound sulfur  (cytosol)
   Genes: BOW06_RS09360 [WP_043117147_1]

37. ISC [2Fe-2S] regeneration
   [2Fe-1S] desulfurated iron-sulfur cluster + IscS with bound sulfur + IscU scaffold protein => 4 H+ + IscS sulfur acceptor protein + IscU with bound [2Fe-2S] cluster  (cytosol)
   Genes: iscU [WP_043117146_1] and BOW06_RS09360 [WP_043117147_1]

38. ISC [2Fe-2S] Synthesis II
   FADH2 + 2 Fe2+ + 2 IscS with bound sulfur + IscU with bound [2Fe-2S] cluster => FAD + 6 H+ + 2 IscS sulfur acceptor protein + IscU with two bound [2Fe-2S] clusters  (cytosol)

39. ISC [4Fe-4S] Reduction
   FADH2 + 2 H+ + IscU with two bound [2Fe-2S] clusters => FAD + IscU with bound [4Fe-4S] cluster  (cytosol)
   Genes: iscU [WP_043117146_1]

40. ISC [4Fe-4S] Transfer
   4 H+ + IscU with bound [4Fe-4S] cluster => [4Fe-4S] iron-sulfur cluster + IscU scaffold protein  (cytosol)
   Genes: iscA [WP_043117144_1] and iscU [WP_043117146_1]

41. Lipoate synthase
   [4Fe-4S] iron-sulfur cluster + 2 S-Adenosyl-L-methionine + H+ + NAD+ + Octanoate (protein bound) => [2Fe-2S] iron-sulfur cluster + 2 5'-Deoxyadenosine + 2 Fe2+ + Lipoate (protein bound) + 2 L-Methionine + NADH  (cytosol)
   Genes: lipA [WP_043117641_1]

42. Biotin synthase
   [2Fe-2S] iron-sulfur cluster + S-Adenosyl-L-methionine + Dethiobiotin => [2Fe-1S] desulfurated iron-sulfur cluster + Biotin + 5'-Deoxyadenosine + H+ + L-Methionine  (cytosol)
   Genes: bioB [WP_043118078_1]

43. Biotin synthase, EC 2.8.1.6
   Dethiobiotin + 2 Sulfur <=> Biotin + Hydrogen sulfide  (cytosol)

44. 5'-deoxyadenosine nuclosidase
   5'-Deoxyadenosine + H2O => 5'-deoxyribose + Adenine  (cytosol)

45. Ferrochelatase, EC 4.99.1.1
   Fe2+ + Protoporphyrin => 2 H+ + Protoheme  (cytosol)
   Genes: WP_080748998.1

46. Sirohydrochlorin ferrochelatase, EC 4.99.1.4
   Fe2+ + Sirohydrochlorin => 3 H+ + Siroheme  (cytosol)
   Genes: cysG [WP_043118728_1]

47. ISC [2Fe-2S] Transfer
   4 H+ + IscU with bound [2Fe-2S] cluster => [2Fe-2S] iron-sulfur cluster + IscU scaffold protein  (cytosol)
   Genes: iscA [WP_043117144_1] and iscU [WP_043117146_1]

48. MoaD sulfuration (nadh, assumed)
   IscS with bound sulfur + MoaD Protein with bound AMP + NADH => AMP + IscS sulfur acceptor protein + MoaD Protein with thiocarboxylate + NAD+  (cytosol)
   Genes: moaD [WP_043115993_1] and BOW06_RS09360 [WP_043117147_1]

49. Molybdopterin synthase
   Cyclic pyranopterin monophosphate + Cu2+ + 2 MoaD Protein with thiocarboxylate => 5 H+ + 2 MoaD Protein with carboxylate + Molybdopterin  (cytosol)
   Genes: moaD [WP_043115993_1] and moaE [WP_043115994_1]

50. Molybdopterin synthase sulfurylase
   ATP + H+ + MoaD Protein with carboxylate => MoaD Protein with bound AMP + Diphosphate  (cytosol)
   Genes: WP_043117433.1 or BOW06_RS00385 [WP_043118392_1]

51. Molybdopterin adenylyltransferase, EC 2.7.7.75
   ATP + H+ + Molybdopterin => Adenylated molybdopterin + Diphosphate  (cytosol)
   Genes: WP_043116189.1

52. Bis-molybdenum cofactor synthase
   Molybdenum cofactor + Adenylated molybdopterin => AMP + Bis-molybdenum cofactor + Cu2+  (cytosol)
   Genes: moeA [WP_043115404_1]

53. Bis-molybdopterin guanine dinucleotide synthase (single GDP)
   Bis-molybdenum cofactor + GTP + H+ => Bis-molybdopterin mono-guanine dinucleotide + Diphosphate  (cytosol)
   Genes: WP_043115407.1 or BOW06_RS03000 [WP_043115412_1] or (mobB [WP_043115405_1] and WP_043115407.1)

54. Bis-molybdopterin guanine dinucleotide synthase
   Bis-molybdopterin mono-guanine dinucleotide + GTP + H+ => Bis-molybdopterin guanine dinucleotide + Diphosphate  (cytosol)
   Genes: WP_043115407.1 or BOW06_RS03000 [WP_043115412_1] or (mobB [WP_043115405_1] and WP_043115407.1)

55. Molybdenum cofactor synthase
   2 H+ + Molybdate + Adenylated molybdopterin => AMP + Cu2+ + H2O + Molybdenum cofactor  (cytosol)
   Genes: moeA [WP_043115404_1]

56. S-adenosylmethione:2-demthylmenaquinole methyltransferase (menaquinone 8), EC 2.1.1.163
   2-Demethylmenaquinol 8 + S-Adenosyl-L-methionine => S-Adenosyl-L-homocysteine + H+ + Menaquinol 8  (cytosol)
   Genes: ubiE [WP_043116077_1]

57. 4-amino-2-methyl-5-phosphomethylpyrimidine synthetase
   5-amino-1-(5-phospho-D-ribosyl)imidazole + H2O => 4-Amino-2-methyl-5-phosphomethylpyrimidine + 2 Formate + 4 H+  (cytosol)
   Genes: thiC [WP_043118166_1]

58. Phosphomethylpyrimidine kinase, EC 2.7.4.7
   4-Amino-2-methyl-5-phosphomethylpyrimidine + ATP => 2-Methyl-4-amino-5-hydroxymethylpyrimidine diphosphate + ADP  (cytosol)
   Genes: thiE [WP_043116139_1] or WP_052132036.1

59. 2-Methyl-4-amino-5-hydroxymethylpyrimidine diphosphatase
   2-Methyl-4-amino-5-hydroxymethylpyrimidine diphosphate + H2O => 4-Amino-2-methyl-5-phosphomethylpyrimidine + H+ + Phosphate  (cytosol)
   Genes: WP_052131950.1

60. 4-amino-2-methyl-5-phosphomethylpyrimidine synthetase
   5-amino-1-(5-phospho-D-ribosyl)imidazole + H2O + NAD+ => 4-Amino-2-methyl-5-phosphomethylpyrimidine + 2 Formate + 3 H+ + NADH  (cytosol)
   Genes: thiC [WP_043118166_1]

61. Aspartate 1-decarboxylase, EC 4.1.1.15
   L-Aspartate + H+ => Beta-Alanine + CO2  (cytosol)
   Genes: panD [WP_043115338_1]

62. Pantothenate synthase, EC 6.3.2.1
   Beta-Alanine + ATP + (R)-Pantoate => AMP + H+ + (R)-Pantothenate + Diphosphate  (cytosol)
   Genes: panC [WP_043115336_1]

63. Pantothenate kinase, EC 2.7.1.33
   ATP + (R)-Pantothenate => D-4'-Phosphopantothenate + ADP + H+  (cytosol)
   Genes: WP_078452835.1

64. Phosphopantothenate-cysteine ligase, EC 6.3.2.5
   D-4'-Phosphopantothenate + CTP + L-Cysteine => N-((R)-4-Phosphopantothenoyl)-L-cysteine + CMP + H+ + Diphosphate  (cytosol)
   Genes: coaBC [WP_043116199_1]

65. Phosphopantothenoylcysteine decarboxylase, EC 4.1.1.36
   N-((R)-4-Phosphopantothenoyl)-L-cysteine + H+ => CO2 + Pantetheine 4'-phosphate  (cytosol)
   Genes: coaBC [WP_043116199_1]

66. Pantetheine-phosphate adenylyltransferase, EC 2.7.7.3
   ATP + H+ + Pantetheine 4'-phosphate => Dephospho-CoA + Diphosphate  (cytosol)
   Genes: coaD [WP_043116969_1]

67. Dephospho-CoA kinase, EC 2.7.1.24
   ATP + Dephospho-CoA => ADP + CoA + H+  (cytosol)
   Genes: WP_043115978.1

68. L-aspartate oxidase
   L-Aspartate + Ubiquinone-8 => H+ + Iminoaspartate + Ubiquinol-8  (cytosol)
   Genes: WP_043118617.1

69. L-aspartate oxidase, EC 1.5.99
   L-Aspartate + Fumarate => H+ + Iminoaspartate + Succinate  (cytosol)
   Genes: WP_043118617.1

70. L-aspartate oxidase, EC 1.4.3.16
   L-Aspartate + O2 => H+ + Hydrogen peroxide + Iminoaspartate  (cytosol)
   Genes: WP_043118617.1

71. Biotin synthase (ala-L producing)
   L-Cysteine + Dethiobiotin => L-Alanine + Biotin + 2 H+  (cytosol)
   Genes: bioB [WP_043118078_1]

72. Biotin synthase, EC 2.8.1.6
   S-Adenosyl-L-methionine + Dethiobiotin + Sulfur => Biotin + 5'-Deoxyadenosine + H+ + L-Methionine  (cytosol)
   Genes: bioB [WP_043118078_1]

73. Chorismate pyruvate lyase, EC 4.1.3.40
   Chorismate => 4-Hydroxybenzoate + Pyruvate  (cytosol)
   Genes: BOW06_RS11465 [WP_078452617_1]

74. Cyclic pyranopterin monophosphate synthase, EC 4.1.99.18
   GTP + H2O => Cyclic pyranopterin monophosphate + Diphosphate  (cytosol)

75. 3,4-Dihydroxy-2-butanone-4-phosphate synthase, EC 4.1.99.12
   D-Ribulose 5-phosphate => 3,4-dihydroxy-2-butanone 4-phosphate + Formate + H+  (cytosol)
   Genes: ribBA [WP_043115637_1]

76. Riboflavin synthase, EC 2.5.1.78
   4-(1-D-Ribitylamino)-5-aminouracil + 3,4-dihydroxy-2-butanone 4-phosphate => 6,7-Dimethyl-8-(1-D-ribityl)lumazine + 2 H2O + Phosphate  (cytosol)
   Genes: ribH [WP_043115639_1]

77. Riboflavin synthase, EC 2.5.1.9
   2 6,7-Dimethyl-8-(1-D-ribityl)lumazine => 4-(1-D-Ribitylamino)-5-aminouracil + Riboflavin  (cytosol)
   Genes: BOW06_RS06540 [WP_043117553_1]

78. Flavin reductase (NAD), EC 1.5.1.41
   H+ + NADH + Riboflavin => NAD+ + Reduced riboflavin  (cytosol)
   Genes: WP_043116083.1

79. Riboflavin kinase, EC 2.7.1.26
   ATP + Riboflavin => ADP + FMN + H+  (cytosol)
   Genes: ribF [WP_043115838_1]

80. FMN adenylyltransferase, EC 2.7.7.2
   ATP + FMN + H+ => FAD + Diphosphate  (cytosol)
   Genes: ribF [WP_043115838_1]

81. FMN reductase, EC 1.5.1.42
   FMN + H+ + NADH => Reduced FMN + NAD+  (cytosol)
   Genes: WP_043116083.1

82. 1,4-dihydroxy-2-napthoyl-CoA synthase
   H+ + O-Succinylbenzoyl-CoA => 1,4-dihydroxy-2-napthoyl-CoA + H2O  (cytosol)

83. 1,4-dihydroxy-2-napthoyl-CoA thioesterase
   1,4-dihydroxy-2-napthoyl-CoA + H2O => CoA + 1,4-Dihydroxy-2-naphthoate + H+  (cytosol)
   Genes: ybgC [WP_043118494_1]

84. Erythrose 4-phosphate dehydrogenase, EC 1.2.1.72
   D-Erythrose 4-phosphate + H2O + NAD+ <=> 4-Phospho-D-erythronate + 2 H+ + NADH  (cytosol)
   Genes: gap [WP_043117056_1] or WP_043118163.1

85. Erythronate 4-phosphate (4per) dehydrogenase, EC 1.1.1.290
   4-Phospho-D-erythronate + NAD+ <=> H+ + NADH + 2-Oxo-3-hydroxy-4-phosphobutanoate  (cytosol)

86. O-Phospho-4-hydroxy-L-threonine:2-oxoglutarate aminotransferase, EC 2.6.1.52
   L-Glutamate + 2-Oxo-3-hydroxy-4-phosphobutanoate <=> 2-Oxoglutarate + O-Phospho-4-hydroxy-L-threonine  (cytosol)
   Genes: serC [WP_043116984_1]

87. FAD reductase, EC 1.5.1.45
   FAD + H+ + NADH => FADH2 + NAD+  (cytosol)
   Genes: WP_043116083.1

88. Fe(III) reduction
   FADH2 + 2 Fe3+ => FAD + 2 Fe2+ + 2 H+  (cytosol)
   Genes: WP_043116083.1

89. GDP diphosphokinase, EC 2.7.6.5
   ATP + GDP => AMP + H+ + Guanosine 3',5'-bis(diphosphate)  (cytosol)
   Genes: WP_043116709.1 or BOW06_RS10515 [WP_043117104_1]

90. Guanosine-3',5'-bis(diphosphate) 3'-diphosphatase, EC 3.1.7.2
   H2O + Guanosine 3',5'-bis(diphosphate) => GDP + Diphosphate  (cytosol)
   Genes: WP_043116709.1

91. Gamma-glutamylcysteine synthetase, EC 6.3.2.2
   ATP + L-Cysteine + L-Glutamate => ADP + Gamma-L-Glutamyl-L-cysteine + H+ + Phosphate  (cytosol)
   Genes: gshA [WP_043115672_1]

92. Glutathione synthetase, EC 6.3.2.3
   ATP + Gamma-L-Glutamyl-L-cysteine + Glycine => ADP + Reduced glutathione + H+ + Phosphate  (cytosol)
   Genes: WP_080748957.1

93. Glutathione oxidoreductase, EC 1.8.1.7
   Oxidized glutathione + H+ + NADPH <=> 2 Reduced glutathione + NADP+  (cytosol)
   Genes: WP_052132260.1

94. Glutathione hydralase (periplasmic), EC 3.4.19, 3.4.19.13
   Reduced glutathione + H2O => Cys-Gly + L-Glutamate  (periplasm)

95. GTP cyclohydrolase I, EC 3.5.4.16
   GTP + H2O => 2-Amino-4-hydroxy-6-(erythro-1,2,3-trihydroxypropyl)dihydropteridine triphosphate + Formate + H+  (cytosol)
   Genes: queF [WP_043115801_1] or WP_043116026.1 or folE2 [WP_052132286_1]

96. Dihydroneopterin triphosphate pyrophosphatase, EC 3.6.1.67
   2-Amino-4-hydroxy-6-(erythro-1,2,3-trihydroxypropyl)dihydropteridine triphosphate + H2O => Dihydroneopterin monophosphate + H+ + Diphosphate  (cytosol)
   Genes: WP_043115981.1 or WP_043116277.1 or BOW06_RS02880 [WP_052131949_1] or WP_052132197.1

97. Dihydroneopterin monophosphate dephosphorylase, EC 3.6.1.-
   Dihydroneopterin monophosphate + H2O => Dihydroneopterin + Phosphate  (cytosol)
   Genes: WP_043116277.1 or BOW06_RS02880 [WP_052131949_1] or WP_052132197.1

98. Dihydroneopterin aldolase reversible, EC 4.1.2.25
   Dihydroneopterin <=> 6-hydroxymethyl dihydropterin + Glycolaldehyde  (cytosol)
   Genes: folB [WP_043118119_1]

99. 6-hydroxymethyl-dihydropterin pyrophosphokinase, EC 2.7.6.3
   6-hydroxymethyl dihydropterin + ATP => 6-hydroxymethyl-dihydropterin pyrophosphate + AMP + H+  (cytosol)
   Genes: folK [WP_043117551_1]

100. GTP cyclohydrolase II (25drapp), EC 3.5.4.25
   GTP + 3 H2O => 2,5-Diamino-6-(ribosylamino)-4-(3H)-pyrimidinone 5'-phosphate + Formate + 2 H+ + Diphosphate  (cytosol)

101. Diaminohydroxyphosphoribosylaminopryrimidine deaminase (25drapp), EC 3.5.4.26
   2,5-Diamino-6-(ribosylamino)-4-(3H)-pyrimidinone 5'-phosphate + H+ + H2O => 5-Amino-6-(5'-phosphoribosylamino)uracil + Ammonium  (cytosol)
   Genes: WP_043117975.1

102. 5-amino-6-(5-phosphoribosylamino)uracil reductase, EC 1.1.1.193
   5-Amino-6-(5'-phosphoribosylamino)uracil + H+ + NADPH => 5-Amino-6-(5'-phosphoribitylamino)uracil + NADP+  (cytosol)
   Genes: WP_043117975.1

103. Pyrimidine phosphatase, EC 3.1.3.-
   5-Amino-6-(5'-phosphoribitylamino)uracil + H2O => 4-(1-D-Ribitylamino)-5-aminouracil + Phosphate  (cytosol)
   Genes: WP_043115144.1

104. GTP diphosphokinase, EC 2.7.6.5
   ATP + GTP => AMP + Guanosine 3'-diphosphate 5'-triphosphate + H+  (cytosol)
   Genes: BOW06_RS10515 [WP_043117104_1]

105. Guanosine 3'-diphosphate 5'-triphosphate 3'-diphosphatase, EC 3.1.7.2
   Guanosine 3'-diphosphate 5'-triphosphate + H2O => GTP + Diphosphate  (cytosol)
   Genes: WP_043116709.1

106. Guanosine-5'-triphosphate,3'-diphosphate diphosphatase, EC 3.6.1.40
   Guanosine 3'-diphosphate 5'-triphosphate + H2O => H+ + Phosphate + Guanosine 3',5'-bis(diphosphate)  (cytosol)
   Genes: WP_043118452.1

107. Hydroxymethylpyrimidine kinase (ATP), EC 2.7.1.49
   4-Amino-5-hydroxymethyl-2-methylpyrimidine + ATP => 4-Amino-2-methyl-5-phosphomethylpyrimidine + ADP + H+  (cytosol)
   Genes: thiE [WP_043116139_1] or cysZ [WP_043116861_1] or WP_052132036.1

108. Lipoyl(octanoyl) transferase
   H+ + Octanoyl-ACP (n-C8:0ACP) => Acyl carrier protein + Octanoate (protein bound)  (cytosol)
   Genes: WP_052132276.1

109. 3-methyl-2-oxobutanoate hydroxymethyltransferase, EC 2.1.2.11
   3-Methyl-2-oxobutanoate + H2O + 5,10-Methylenetetrahydrofolate => 2-Dehydropantoate + 5,6,7,8-Tetrahydrofolate  (cytosol)
   Genes: panB [WP_043115334_1]

110. 2-dehydropantoate 2-reductase, EC 1.1.1.169
   2-Dehydropantoate + H+ + NADPH => NADP+ + (R)-Pantoate  (cytosol)

111. NAD diphosphatase, EC 3.6.1.9
   H2O + NAD+ => AMP + 2 H+ + NMN  (cytosol)
   Genes: ligA [WP_043115798_1] or WP_052131950.1

112. Nicotinamide-nucleotide adenylyltransferase, EC 2.7.7.18
   ATP + H+ + NMN => NAD+ + Diphosphate  (cytosol)
   Genes: nadD [WP_043116465_1]

113. NAD kinase, EC 2.7.1.23
   ATP + NAD+ => ADP + H+ + NADP+  (cytosol)
   Genes: BOW06_RS08360 [WP_043117382_1]

114. NAD synthase (nh3), EC 6.3.1.5
   ATP + Deamino-NAD+ + Ammonium => AMP + H+ + NAD+ + Diphosphate  (cytosol)
   Genes: BOW06_RS04250 [WP_043115967_1]

115. Ribosylnicotinamide kinase, EC 2.7.1.22
   ATP + N Ribosylnicotinamide C11H15N2O5 => ADP + H+ + NMN  (cytosol)

116. Tyrosine lyase, EC 4.1.99.19
   S-Adenosyl-L-methionine + NADPH + L-Tyrosine => P-Cresol + 5'-Deoxyadenosine + Dehydroglycine + H+ + L-Methionine + NADP+  (cytosol)
   Genes: BOW06_RS06795 [WP_043117499_1]

117. Coproporphyrinogen oxidase (O2 required), EC 1.3.3.3
   Coproporphyrinogen III + 2 H+ + O2 => 2 CO2 + 2 H2O + Protoporphyrinogen IX  (cytosol)
   Genes: WP_043116207.1

118. Protoporphyrinogen oxidase (aerobic), EC 1.3.3.4
   1.5 O2 + Protoporphyrinogen IX => 3 H2O + Protoporphyrin  (cytosol)
   Genes: prmC [WP_043116068_1] or BOW06_RS01070 [WP_043118214_1]

119. Oxygen Independent coproporphyrinogen-III oxidase, EC 1.3.99.22
   2 S-Adenosyl-L-methionine + Coproporphyrinogen III => 2 CO2 + 2 5'-Deoxyadenosine + 2 L-Methionine + Protoporphyrinogen IX  (cytosol)
   Genes: WP_043116200.1 or hemW [WP_043116255_1]

120. Glutamate-1-semialdehyde aminotransferase, EC 5.4.3.8
   L-Glutamate 1-semialdehyde <=> 5-Amino-4-oxopentanoate  (cytosol)
   Genes: WP_043116136.1

121. Porphobilinogen synthase, EC 4.2.1.24
   2 5-Amino-4-oxopentanoate => H+ + 2 H2O + Porphobilinogen  (cytosol)
   Genes: hemB [WP_043116223_1]

122. Hydroxymethylbilane synthase, EC 4.3.1.8
   H2O + 4 Porphobilinogen => Hydroxymethylbilane + 4 Ammonium  (cytosol)
   Genes: hemC [WP_043116315_1]

123. Uroporphyrinogen-III synthase, EC 4.2.1.75
   Hydroxymethylbilane => H2O + Uroporphyrinogen III  (cytosol)
   Genes: BOW06_RS04860 [WP_052132056_1]

124. Uroporphyrinogen methyltransferase, EC 2.1.1.107
   2 S-Adenosyl-L-methionine + Uroporphyrinogen III => 2 S-Adenosyl-L-homocysteine + Dihydrosirohydrochlorin + H+  (cytosol)
   Genes: cysG [WP_043118728_1]

125. Sirohydrochlorin dehydrogenase (NAD), EC 1.3.1.76
   Dihydrosirohydrochlorin + NAD+ => H+ + NADH + Sirohydrochlorin  (cytosol)
   Genes: cysG [WP_043118728_1]

126. Uroporphyrinogen decarboxylase (uroporphyrinogen III), EC 4.1.1.37
   4 H+ + Uroporphyrinogen III => 4 CO2 + Coproporphyrinogen III  (cytosol)
   Genes: WP_043116700.1

127. Glutamyl-tRNA reductase, EC 1.2.1.70
   L-Glutamyl-tRNA(Glu) + H+ + NADPH => L-Glutamate 1-semialdehyde + NADP+ + TRNA (Glu)  (cytosol)
   Genes: WP_043116065.1

128. Glutamyl-tRNA synthetase, EC 6.1.1.24
   ATP + L-Glutamate + TRNA (Glu) => AMP + L-Glutamyl-tRNA(Glu) + Diphosphate  (cytosol)
   Genes: gltX [WP_043118578_1] or gluQRS [WP_043118636_1]